Organism: Panicum hallii
Source: MapMan bin assignment (PLAZA 5.0)

Genes assigned to this bin (2):
- Pahal.3G197900
- Pahal.9G023800

MapMan bin: DNA damage response > base excision repair (BER) > flap structure-specific endonuclease (FEN1)
Identifier: 14.5.8
Parent bin: DNA damage response > base excision repair (BER)
